Organism: Pacificitalea manganoxidans. Proteins placed by automatic annotation (unreviewed entries).

Sub-pathway: sn-glycerol 3-phosphate from glycerol
Step 1 of 1: glycerol kinase (EC 2.7.1.30). Genes: glpK (CBW24_12660, A0A291M3H0)
  glycerol + ATP = sn-glycerol 3-phosphate + ADP + H(+) [RHEA:21644]

Pathway: glycerol degradation via glycerol kinase pathway (polyol metabolism) in Pacificitalea manganoxidans.
